Murein Biosynthesis in Tomitella biformata AHU 1821
Subsystem of EMBL GEMs Tomitella biformata AHU 1821, a genome-scale metabolic model of Tomitella biformata AHU 1821. It holds 4 reactions and 4 genes.
The model file names no subsystems; reactions are grouped by the subsystem or pathway that their identifiers have in BiGG, VMH, KEGG or MetaCyc, so a group may be only a fragment of its pathway.

1. Murein polymerizing transglycosylase (MPTG)
   2 Undecaprenyl-diphospho-N-acetylmuramoyl-(N-acetylglucosamine)-L-ala-D-glu-meso-2,6-diaminopimeloyl-D-ala-D-ala [cytosol] -> 2 H+ [cytosol] + 2 Undecaprenyl diphosphate [cytosol] + Two linked disacharide pentapeptide murein units (uncrosslinked, middle of chain) [periplasm]
   Genes: WP_051461656.1 or WP_084611585.1

2. Murein D,D-carboxypeptidase (murein5p5p) (periplasm) (MDDCP3pp), EC 3.4.16.4
   H2O + Two linked disacharide pentapeptide murein units (uncrosslinked, middle of chain) -> D-Alanine + Two linked disacharide pentapeptide and tetrapeptide murein units (uncrosslinked, middle of chain)  (periplasm)
   Genes: WP_024795106.1 or WP_024796395.1

3. Murein D,D-carboxypeptidase (murein5p4p) (periplasm) (MDDCP4pp), EC 3.4.16.4
   H2O + Two linked disacharide pentapeptide and tetrapeptide murein units (uncrosslinked, middle of chain) -> D-Alanine + Two linked disacharide tetrapeptide murein units (uncrosslinked, middle of chain)  (periplasm)
   Genes: WP_024795106.1 or WP_024796395.1

4. Murein L,D-carboxypeptidase (murein4p4p) (periplasm) (MLDCP1Bpp), EC 3.4.17.13
   H2O + Two linked disacharide tetrapeptide murein units (uncrosslinked, middle of chain) -> D-Alanine + Two linked disacharide tetrapeptide and tripeptide murein units (uncrosslinked, middle of chain)  (periplasm)

Genes: WP_024795106.1, WP_024796395.1, WP_051461656.1, WP_084611585.1